Organism: Streptomyces diastatochromogenes. Proteins placed by automatic annotation (unreviewed entries).

Member: phosphoenolpyruvate carboxykinase (GTP) (EC 4.1.1.32). Genes: pckG (BEK98_05525, A0A233SRS2)
  oxaloacetate + GTP = phosphoenolpyruvate + GDP + CO2 [RHEA:10388]
Member: fructose-bisphosphatase (EC 3.1.3.11). Genes: BEK98_05120 (A0A233SRG6)
  beta-D-fructose 1,6-bisphosphate + H2O = beta-D-fructose 6-phosphate + phosphate [RHEA:11064]
Member: glucose-6-phosphate isomerase (EC 5.3.1.9). Genes: pgi (BEK98_35260, A0A233S3Q9), pgi (BEK98_03140, A0A233SVK7)
  alpha-D-glucose 6-phosphate = beta-D-fructose 6-phosphate [RHEA:11816]
Member: triose-phosphate isomerase (EC 5.3.1.1). Genes: tpiA (BEK98_03160, A0A233SVI1)
  D-glyceraldehyde 3-phosphate = dihydroxyacetone phosphate [RHEA:18585]

Pathway: gluconeogenesis (carbohydrate biosynthesis) in Streptomyces diastatochromogenes.
